Taurine and hypotaurine metabolism - Deinococcus geothermalis
KEGG pathway dge00430
Organism: Deinococcus geothermalis (Prokaryotes > Bacteria > Deinococcota > Deinococcus)
Derived from the reference map by orthology, which does not show that the pathway is active here.
Class: Metabolism > Metabolism of other amino acids

[Phosphate acetyltransferase-acetate kinase pathway, acetyl-CoA => acetate (module M00579, complete in this genome)]
1. Acetyl-CoA <=> Acetyl phosphate. Acetyl-CoA + Orthophosphate <=> CoA + Acetyl phosphate (R00230, EC 2.3.1.8). Catalysed by phosphate acetyltransferase: Dgeo_0051.
2. Acetyl phosphate <=> Acetate. ATP + Acetate <=> ADP + Acetyl phosphate (R00315, EC 2.7.2.1). Catalysed by acetate kinase: Dgeo_0052.

[Further reactions]
* Taurine => 5-L-Glutamyl-taurine. (5-L-Glutamyl)-peptide + Taurine <=> Peptide + 5-L-Glutamyl-taurine (R01687, EC 2.3.2.2). Catalysed by gamma-glutamyltranspeptidase / glutathione hydrolase: Dgeo_1141.
* L-Alanine <=> Pyruvate. L-Alanine + NAD+ + H2O <=> Pyruvate + Ammonia + NADH + H+ (R00396, EC 1.4.1.1). Catalysed by alanine dehydrogenase: Dgeo_0771.

[Modules complete in this genome]
* Phosphate acetyltransferase-acetate kinase pathway, acetyl-CoA => acetate (M00579)
